One subsystem of iMM1865 (Mouse-GEM), a genome-scale metabolic model of Mus musculus: 32 reactions and 41 genes.

1. Acetyl-CoA hydrolase, EC 3.1.2.1
   H2O + Acetyl Coenzyme A -> H+ + CoA + Acetate  (cytoplasm)
   Genes: Acot12

2. Acetone monooxygenase
   Oxygen + H+ + NADPH + Acetone -> H2O + NADP+ + Hydroxyacetone  (cytoplasm)
   Genes: Cyp2e1

3. Acetol monooxygenase
   Oxygen + H+ + NADPH + Hydroxyacetone -> 2 H2O + NADP+ + Methylglyoxal  (cytoplasm)
   Genes: Cyp2e1

4. Aldose reductase (methylglyoxal), EC 1.1.1.-
   H+ + NADPH + Methylglyoxal -> NADP+ + Hydroxyacetone  (cytoplasm)
   Genes: Akr1a1 or Akr7a5 or Akr1b1

5. Aldose reductase (acetol)
   H+ + NADPH + Hydroxyacetone -> NADP+ + (S)-Propane-1,2-Diol  (cytoplasm)
   Genes: Akr1a1 or Akr7a5 or Akr1b1

6. Lacaldehyde reductase (S-propane-1,2-diol forming), EC 1.1.1.77
   NAD+ + (S)-Propane-1,2-Diol -> H+ + NADH + (S)-Lactaldehyde  (cytoplasm)
   Genes: Adh6b or Adh1 or Adh5 or Ptgr3 or Adhfe1 or Adh4 or Adh7

7. Alcohol dehydrogenase (L-lactaldehyde), EC 1.1.1.21, 1.1.1.6, 1.1.1.78
   NAD+ + (S)-Lactaldehyde -> H+ + NADH + Methylglyoxal  (cytoplasm)
   Genes: Adh1 or Adhfe1 or Adh4 or Adh6b or Ptgr3 or Adh5 or Adh7

8. Aldose reductase, EC 1.2.1.19, 1.2.1.23, 1.2.1.49
   H2O + NADP+ + Methylglyoxal -> 2 H+ + Pyruvate + NADPH  (cytoplasm)

9. D-lactate dehydrogenase, EC 1.1.1.28
   NAD+ + (R)-Lactate <-> H+ + Pyruvate + NADH  (cytoplasm)
   Genes: Ldhd

10. Lactoylglutathione lyase, EC 4.4.1.5
   Methylglyoxal + Reduced Glutathione -> (R)-S-Lactoylglutathionate  (cytoplasm)
   Genes: Glo1

11. D-Lactaldehyde NAD+ oxidoreductase (glutathione-formylating)
   NAD+ + (R)-Lactaldehyde + Reduced Glutathione <-> H+ + NADH + (R)-S-Lactoylglutathionate  (cytoplasm)
   Genes: Adh5

12. Hydroxyacylglutathione hydrolase, EC 3.1.2.6
   H2O + (R)-S-Lactoylglutathionate -> H+ + Reduced Glutathione + (R)-Lactate  (cytoplasm)
   Genes: Hagh or Haghl

13. (R)-Lactate:Ferricytochrome-C 2-Oxidoreductase
   (R)-Lactate [cytoplasm] + 2 Ferricytochrome C [mitochondrion] -> 2 H+ [cytoplasm] + Pyruvate [cytoplasm] + 2 Ferrocytochrome C [mitochondrion]
   Genes: Ldhd or Cyb5d1

14. D-Lactaldehyde:NADP+ 1-oxidoreductase
   H+ + NADPH + Methylglyoxal -> NADP+ + (R)-Lactaldehyde  (cytoplasm)
   Genes: Grhpr

15. Alcohol dehydrogenase (D-lactaldehyde)
   NAD+ + (R)-Lactaldehyde -> H+ + NADH + Methylglyoxal  (cytoplasm)
   Genes: Adh1 or Adhfe1 or Adh4 or Adh6b or Ptgr3 or Adh5 or Adh7

16. Lactaldehyde dehydrogenase, EC 1.2.1.23, 1.2.1.3
   H2O + NAD+ + (R)-Lactaldehyde -> 2 H+ + NADH + (R)-Lactate  (cytoplasm)
   Genes: Aldh3a1 or Aldh9a1 or Aldh1a2 or Aldh3a2 or Aldh3b3 or Aldh3b2 or Aldh3b1 or Aldh1a1 or Aldh7a1 or Aldh1a3

17. Propane-1,2-diol:NADP+ 1-oxidoreductase, EC 1.1.1
   H+ + NADPH + (R)-Lactaldehyde -> NADP+ + (R)-Propane-1,2-Diol  (cytoplasm)
   Genes: Akr7a5 or Akr1b1 or Akr1a1

18. Alcohol dehydrogenase (D-1,2-propanediol), EC 1.1.1.77
   NAD+ + (R)-Propane-1,2-Diol -> H+ + NADH + (R)-Lactaldehyde  (cytoplasm)
   Genes: Adh4 or Ptgr3 or Adh1 or Adh5 or Adh7 or Adh6b or Adhfe1

19. Lactaldehyde dehydrogenase, EC 1.2.1.22
   H2O + NAD+ + (S)-Lactaldehyde -> 2 H+ + NADH + (S)-Lactate  (cytoplasm)
   Genes: Aldh3a1 or Aldh9a1 or Aldh1a2 or Aldh3a2 or Aldh3b3 or Aldh3b2 or Aldh3b1 or Aldh1a1 or Aldh7a1 or Aldh1a3

20. L-Lactate dehydrogenase, cytosolic/mitochondrial
   2 Ferricytochrome C [mitochondrion] + (S)-Lactate [cytoplasm] -> 2 H+ [cytoplasm] + Pyruvate [cytoplasm] + 2 Ferrocytochrome C [mitochondrion]
   Genes: Cyb5d1

21. Propane-1, 2-Diol:NAD+ 1-Oxidoreductase
   H+ + NADPH + (S)-Lactaldehyde -> NADP+ + (R)-Propane-1,2-Diol  (cytoplasm)
   Genes: Akr1b1 or Akr1b8

22. Hydroxyacylglutathione hydrolase  mitochondrial, EC 3.1.2.6
   H2O + (R)-S-Lactoylglutathionate -> H+ + (R)-Lactate + Reduced Glutathione  (mitochondrion)
   Genes: Hagh

23. Lactaldehyde dehydrogenase, mitochondrial, EC 1.2.1.22
   H2O + NAD+ + (S)-Lactaldehyde -> 2 H+ + NADH + (S)-Lactate  (mitochondrion)
   Genes: Aldh6a1 or Aldh5a1 or Aldh4a1 or Aldh18a1 or Aldh2 or Aldh1b1

24. L-lactate dehydrogenase, mitochondria, EC 1.1.1.27
   NAD+ + (S)-Lactate <-> H+ + NADH + Pyruvate  (mitochondrion)
   Genes: Ldha or Ldhb or Ldhd

25. Pyruvate carboxylase, EC 6.4.1.1
   Pyruvate + ATP + Bicarbonate -> H+ + ADP + Orthophosphate + Oxaloacetate  (mitochondrion)
   Genes: Pcx

26. Malic enzyme  NAD   mitochondrial, EC 1.1.1.38, 1.1.1.39
   NAD+ + (S)-Malate -> CO2 + NADH + Pyruvate  (mitochondrion)
   Genes: Me2

27. Malic enzyme (NADP), EC 1.1.1.40
   NADP+ + (S)-Malate -> Pyruvate + NADPH + CO2  (cytoplasm)
   Genes: Me1

28. Malic enzyme  NADP   mitochondrial, EC 1.1.1.40
   NADP+ + (S)-Malate -> NADPH + CO2 + Pyruvate  (mitochondrion)
   Genes: Me2 or Me3

29. Methylglyoxal synthase, EC 4.2.3.3
   Dihydroxyacetone Phosphate -> Orthophosphate + Methylglyoxal  (cytoplasm)

30. Methyglyoxylate synthase 2 (from g3p)
   Glyceraldehyde 3-Phosphate -> Orthophosphate + Methylglyoxal  (cytoplasm)

31. Acetyl CoA hydrolase  mitochondrial  irreversible, EC 3.1.2.1
   H2O + Acetyl Coenzyme A -> H+ + CoA + Acetate  (mitochondrion)
   Genes: Acot12

32. Transport reaction
   Deoxyuridine-5'-Monophosphate [mitochondrion] -> Deoxyuridine-5'-Monophosphate [cytoplasm]

Subsystem: Pyruvate metabolism